Lipoprotein biosynthesis (signal peptide cleavage) in Pseudomonas jinjuensis

Class: Protein modification. Proteins placed by automatic annotation (unreviewed entries).

Other members. Genes: lspA (SAMN05216193_11653, A0A1H0MLS2)
